A KEGG organism pathway
Organism: Etheostoma spectabile (orangethroat darter) (Eukaryotes > Animals > Fishes > other Teleostei)
The steps and any description are KEGG's general ones. This genome's genes are matched to them by orthology.

Reactions:
* L-Selenocysteine => L-Alanine + Hydrogen selenide. L-Selenocysteine + Reduced acceptor <=> Hydrogen selenide + L-Alanine + Acceptor (R03599, EC 4.4.1.16). Catalysed by selenocysteine lyase: scly (116696181).
* Hydrogen selenide => Selenophosphoric acid. ATP + Hydrogen selenide + H2O <=> AMP + Selenophosphoric acid + Orthophosphate (R03595, EC 2.7.9.3). Catalysed by selenide, water dikinase: sephs3 (116693218), sephs1 (116694703).
* O-Phosphoseryl-tRNA(Sec) + Selenophosphoric acid => L-Selenocysteinyl-tRNA(Sec). O-Phosphoseryl-tRNA(Sec) + Selenophosphoric acid + H2O <=> L-Selenocysteinyl-tRNA(Sec) + 2 Orthophosphate (R08224, EC 2.9.1.2). Catalysed by O-phospho-L-seryl-tRNASec:L-selenocysteinyl-tRNA synthase: sepsecs (116686580).
* Selenate => Adenylyl selenate. ATP + Selenate <=> Diphosphate + Adenylyl selenate (R04929, EC 2.7.7.4). Catalysed by 3'-phosphoadenosine 5'-phosphosulfate synthase: papss1 (116670554), 116705420.
* Se-Methyl-L-selenocysteine => Methaneselenol. Se-Methyl-L-selenocysteine + H2O <=> Pyruvate + Ammonia + Methaneselenol (R09366, EC 4.4.1.1, 4.4.1.13). Catalysed by kynurenine---oxoglutarate transaminase / cysteine-S-conjugate beta-lyase / glutamine---phenylpyruvate transaminase: kyat3 (116695816), kyat1 (116703840); cystathionine gamma-lyase: cth (116695781).
* Se-Methyl-L-selenocysteine => Methylselenopyruvate. Se-Methyl-L-selenocysteine + 4-Methylthio-2-oxobutanoic acid <=> Methylselenopyruvate + L-Methionine (R09373, EC 2.6.1.-). Catalysed by kynurenine---oxoglutarate transaminase / cysteine-S-conjugate beta-lyase / glutamine---phenylpyruvate transaminase: kyat3, kyat1.
* L-Selenocystathionine => Selenohomocysteine. L-Selenocystathionine + H2O <=> Selenohomocysteine + Ammonia + Pyruvate (R04941, EC 4.4.1.13). Catalysed by kynurenine---oxoglutarate transaminase / cysteine-S-conjugate beta-lyase / glutamine---phenylpyruvate transaminase: kyat3, kyat1.
* Selenohomocysteine => L-Selenomethionine. Selenohomocysteine + 5-Methyltetrahydropteroyltri-L-glutamate <=> L-Selenomethionine + Tetrahydropteroyltri-L-glutamate (R09365, EC 2.1.1.13). Catalysed by 5-methyltetrahydrofolate--homocysteine methyltransferase: mtr (116671503).
* L-Selenomethionine => Methaneselenol. L-Selenomethionine + H2O <=> Methaneselenol + Ammonia + 2-Oxobutanoate (R04770, EC 4.4.1.1). Catalysed by cystathionine gamma-lyase: cth.
* L-Selenomethionine => Selenomethionyl-tRNA(Met). ATP + L-Selenomethionine + tRNA(Met) <=> AMP + Diphosphate + Selenomethionyl-tRNA(Met) (R04773, EC 6.1.1.10). Catalysed by methionyl-tRNA synthetase: mars1 (116687274), mars2 (116696722).
* Selenite => Hydrogen selenide. Hydrogen selenide + 3 NADP+ + 3 H2O <=> Selenite + 3 NADPH + 5 H+ (R03596, EC 1.8.1.9). Catalysed by thioredoxin reductase (NADPH): txnrd3 (116687554), txnrd2.2 (116689656).
* L-Seryl-tRNA(Sec) => O-Phosphoseryl-tRNA(Sec). L-Seryl-tRNA(Sec) + ATP <=> O-Phosphoseryl-tRNA(Sec) + ADP (R08223, EC 2.7.1.164). Catalysed by O-phosphoseryl-tRNA(Sec) kinase: pstk (116670779).
* Methylselenic acid => Methaneselenol. 2 NADPH + 2 H+ + Methylselenic acid <=> 2 NADP+ + 2 H2O + Methaneselenol (R09372, EC 1.8.1.9). Catalysed by thioredoxin reductase (NADPH): txnrd3, txnrd2.2.

This pathway is Selenocompound metabolism - Etheostoma spectabile (orangethroat darter).
KEGG pathway esp00450
Class: Metabolism > Metabolism of other amino acids
